One subsystem of Corynebacterium-Pseudopelargi (paromita98/RECONSTRUCTION-OF-GENOME-SCALE-METABOLIC-MODEL), a genome-scale metabolic model of Corynebacterium pseudopelargi: 9 reactions and 5 genes.

1. N-Acetyl-D-glucosamine-6-phosphate amidohydrolase, EC 3.5.1.25, 3.5.1.80
   H2O + N-Acetyl-D-glucosamine 6-phosphate => Acetate + D-Glucosamine phosphate  (cytosol)

2. N-Acetyl-D-galactosamine 6-phosphate amidohydrolase, EC 3.5.1.25, 3.5.1.80
   H2O + N-Acetyl-D-galactosamine 6-phosphate <=> Acetate + D-Galactosamine 6-phosphate  (cytosol)

3. D-Glucosamine 1-phosphate 1,6-phosphomutase, EC 5.4.2.10
   D-Glucosamine1-phosphate <=> D-Glucosamine phosphate  (cytosol)
   Genes: NZ_CP033898_1_1936657_1935323

4. N-Acetylmuramoyl-Ala amidohydrolase, EC 3.5.1.28, 3.4.19.10
   H2O + N-Acetylmuramoyl-Ala <=> L-Alanine + N-Acetyl-D-muramoate  (cytosol)
   Genes: NZ_CP033898_1_2337842_2339008

5. Acetyl-CoA:D-glucosamine-1-phosphate N-acetyltransferase, EC 2.3.1.157
   Acetyl-CoA + D-Glucosamine1-phosphate => H+ + CoA + N-Acetyl-D-glucosamine1-phosphate  (cytosol)
   Genes: NZ_CP033898_1_1598713_1600122

6. UTP:N-acetyl-alpha-D-glucosamine-1-phosphate uridylyltransferase, EC 2.7.7.23
   UTP + N-Acetyl-D-glucosamine1-phosphate <=> PPi + UDP-N-acetylglucosamine  (cytosol)
   Genes: NZ_CP033898_1_1598713_1600122

7. Phosphoenolpyruvate:UDP-N-acetyl-D-glucosamine 1-carboxyvinyl-transferase, EC 2.5.1.7
   Phosphoenolpyruvate + UDP-N-acetylglucosamine => Phosphate + UDP-N-acetylglucosamine enolpyruvate  (cytosol)
   Genes: NZ_CP033898_1_446658_447908

8. UDP-N-acetylmuramate:NADP+ oxidoreductase, EC 1.3.1.98, 1.1.1.158
   H+ + NADH + UDP-N-acetylglucosamine enolpyruvate => NAD + UDP-MurNAc  (cytosol)
   Genes: NZ_CP033898_1_2133426_2132281

9. UDP-N-acetylmuramate:NADP+ oxidoreductase, EC 1.3.1.98, 1.1.1.158
   H+ + NADPH + UDP-N-acetylglucosamine enolpyruvate => NADP + UDP-MurNAc  (cytosol)
   Genes: NZ_CP033898_1_2133426_2132281

Subsystem: peptidoglycan recycling I